Organism: Lichtheimia corymbifera JMRC:FSU:9682. Proteins placed by automatic annotation (unreviewed entries).

Sub-pathway: lanosterol from farnesyl diphosphate
Step 1 of 3: squalene synthase (EC 2.5.1.21). Genes: LCOR_08212.1 (A0A068S4D4)
  2 (2E,6E)-farnesyl diphosphate + NADH + H(+) = squalene + 2 diphosphate + NAD(+) [RHEA:32299]
  2 (2E,6E)-farnesyl diphosphate + NADPH + H(+) = squalene + 2 diphosphate + NADP(+) [RHEA:32295]
Step 2 of 3: squalene monooxygenase (EC 1.14.14.17). Genes: LCOR_03508.1 (A0A068RP69)
  squalene + reduced [NADPH--hemoprotein reductase] + O2 = (S)-2,3-epoxysqualene + oxidized [NADPH--hemoprotein reductase] + H2O + H(+) [RHEA:25282]

Pathway: lanosterol biosynthesis (terpene metabolism) in Lichtheimia corymbifera JMRC:FSU:9682.
